Carbohydrate-active enzymes of one genome, by CAZy family (locus or protein name [GenBank protein]).
Glycoside Hydrolases (GH) in 13 proteins; GlycosylTransferases (GT) in 21 proteins; Polysaccharide Lyases (PL) in 2 proteins; Carbohydrate Esterases (CE) in 2 proteins; Carbohydrate-Binding Modules (CBM) in 5 proteins

GH1
  SaO55_0207 [QBS01018.1]
  SaO55_2160 (LacG) [QBS02884.1]
GH13
  SaO55_0471 [QBS01275.1]
  SaO55_1510 (MalA) [QBS02288.1]
GH32
  SaO55_2003 (ScrB) [QBS02742.1]
GH73
  SaO55_2267 [QBS02991.1]
  SaO55_1760 [QBS02538.1]
  SaO55_2603 [QBS03322.1]
  SaO55_0995 (AtL) [QBS01776.1]
GH170
  SaO55_0136 [QBS00947.1]
GHnc
  SaO55_0312 (TmP) [QBS01121.1]
  SaO55_2528 [QBS03248.1]
  SaO55_2063 (SceD) [QBS02797.1]
GT2
  SaO55_0653 (TagX) [QBS01439.1]
  SaO55_0198 (TarS) [QBS01009.1]
  SaO55_2627 (IcaA) [QBS03346.1]
  SaO55_0716 (fragment) [QBS01502.1]
GT4
  SaO55_0078 [QBS00891.1]
  SaO55_0577 [QBS01365.1]
  SaO55_0108 [QBS00920.1]
  SaO55_0578 [QBS01366.1]
  SaO55_0105 [QBS00917.1]
  SaO55_1464 (fragment) [QBS02242.1]
  SaO55_2607 [QBS03326.1]
  SaO55_0978 (fragment) [QBS01759.1]
GT8
  SaO55_2606 [QBS03325.1]
GT26
  SaO55_0649 (TagA) [QBS01435.1]
GT28
  SaO55_1424 [QBS02202.1]
  SaO55_0958 (UgtP) [QBS01741.1]
GT51
  SaO55_1890 (MgT) [QBS02629.1]
  SaO55_1456 [QBS02234.1]
  SaO55_1717 (MrcA) [QBS02495.1]
GT119
  SaO55_1053 [QBS01834.1]
  SaO55_2051 [QBS02785.1]
PL8
  SaO55_1784 [QBS02562.1]
  SaO55_2172 [QBS02896.1]
CE4
  SaO55_2629 [QBS03348.1]
CE9
  SaO55_0713 [QBS01499.1]
CBM50
  SaO55_0060 [QBS00874.1]
  SaO55_1485 (EbpS) [QBS02263.1]
  SaO55_0768 [QBS01552.1]
CBM50+CBM50
  SaO55_0677 [QBS01463.1]
CBM50+CBM50+CBM50
  SaO55_0460 (Sle1) [QBS01265.1]

The entry described above is Staphylococcus aureus O55.